ADP-L-glycero-beta-D-manno-heptose biosynthesis in Malaciobacter halophilus

Class: Nucleotide-sugar biosynthesis. Proteins placed by automatic annotation (unreviewed entries).

Sub-pathway: ADP-L-glycero-beta-D-manno-heptose from D-glycero-beta-D-manno-heptose 7-phosphate
Step 3 of 4: D-glycero-beta-D-manno-heptose 1-phosphate adenylyltransferase (EC 2.7.7.70); D-glycero-beta-D-manno-heptose-7-phosphate kinase (EC 2.7.1.167). Genes: hldE (CP960_01650, A0A2N1J5L4)
  D-glycero-beta-D-manno-heptose 1-phosphate + ATP + H(+) = ADP-D-glycero-beta-D-manno-heptose + diphosphate [RHEA:27465]
  D-glycero-beta-D-manno-heptose 7-phosphate + ATP = D-glycero-beta-D-manno-heptose 1,7-bisphosphate + ADP + H(+) [RHEA:27473]
